# Chromatin organisation > post-translational histone modification > histone deacetylation > HD1 histone deacetylase family > class-I histone deacetylase activities > SNL-HDA19 histone deacetylase complex > associated component SAP30

Organism: Saccharum spontaneum
Source: MapMan bin assignment (PLAZA 5.0)

Genes assigned to this bin (3):
- Sspon.07G0007410-1A
- Sspon.07G0007410-3C
- Sspon.07G0007410-2B

Identifier: 12.3.2.1.1.2.4
Parent bin: Chromatin organisation > post-translational histone modification > histone deacetylation > HD1 histone deacetylase family > class-I histone deacetylase activities > SNL-HDA19 histone deacetylase complex
